UMP biosynthesis via salvage pathway in Halobacillus trueperi

Class: Pyrimidine metabolism. Proteins placed by automatic annotation (unreviewed entries).

Sub-pathway: UMP from uracil
Step 1 of 1: uracil phosphoribosyltransferase (EC 2.4.2.9). Genes: upp (DYE48_20530, A0A3E0IXN0)
  UMP + diphosphate = 5-phospho-alpha-D-ribose 1-diphosphate + uracil [RHEA:13017]

Sub-pathway: UMP from uridine
Step 1 of 1: uridine/cytidine kinase (EC 2.7.1.48). Genes: udk (DYE48_04095, A0A3E0JCJ3)
  cytidine + ATP = CMP + ADP + H(+) [RHEA:24674]
  uridine + ATP = UMP + ADP + H(+) [RHEA:16825]
